EMBL GEMs Psychroflexus gondwanensis ACAM 44: Carbohydrates and related molecules
Organism: Psychroflexus gondwanensis ACAM 44
3 reactions and 2 genes.
The model file names no subsystems; reactions are grouped by the subsystem or pathway that their identifiers have in BiGG, VMH, KEGG or MetaCyc, so a group may be only a fragment of its pathway.

1. FORAMD, EC 3.5.1.49
   H2O + Formamide => Formate + Ammonium  (cytosol)
   Genes: WP_003444440.1

2. Methyl cis aconitase (MCA)
   2-Methylcitrate <=> Methylisocitrate  (cytosol)

3. B phosphoglucomutase (PGMT_B), EC 5.4.2.6
   Beta D glucose 6 phosphate <=> Beta D Glucose 1 phosphate  (cytosol)
   Genes: WP_003435650.1